Organism: Marinobacter santoriniensis NKSG1. Proteins placed by automatic annotation (unreviewed entries).

Member: anhydro-N-acetylmuramic acid kinase (EC 2.7.1.170). Genes: anmK (MSNKSG1_17631, M7CQ80)
  1,6-anhydro-N-acetyl-beta-muramate + ATP + H2O = N-acetyl-D-muramate 6-phosphate + ADP + H(+) [RHEA:24952]

Pathway: 1,6-anhydro-N-acetylmuramate degradation (amino-sugar metabolism) in Marinobacter santoriniensis NKSG1.
